Nucleotide metabolism > purines > ribonucleotide (RN) anabolism > bifunctional aminoimidazole-carboximide RN transformylase and IMP cyclohydrolase (PUR9/10)
Solanum lycopersicum, MapMan bin assignment (MapMan store resource 539)

Identifier: 6.1.1.9
Parent bin: Nucleotide metabolism > purines > ribonucleotide (RN) anabolism

Genes assigned to this bin (1):
- IMPCHase (putative inosine monophosphate cyclohydrolase)
